Organism: Petunia inflata
Source: PlantRegMap
Method: promoter scan with the factor's binding motif, no further support

Genes with the motif in their promoter (402):
Peinf101Ctg12294799g00001, Peinf101Ctg13483096g00001, Peinf101Ctg13682523g00005, Peinf101Ctg13760071g00004, Peinf101Scf00001g14014, Peinf101Scf00001g17030, Peinf101Scf00001t14001, Peinf101Scf00011g08007, Peinf101Scf00013g14015, Peinf101Scf00019g00017, Peinf101Scf00019g02022, Peinf101Scf00019g12020, Peinf101Scf00019t01002, Peinf101Scf00020g00005, Peinf101Scf00034g05002, Peinf101Scf00035g09007, Peinf101Scf00035g34007, Peinf101Scf00039g19004, Peinf101Scf00039t26001, Peinf101Scf00041g13003, Peinf101Scf00049g04009, Peinf101Scf00049g16052, Peinf101Scf00050g03003, Peinf101Scf00056t09001, Peinf101Scf00064g03006,
Peinf101Scf00070g04005, Peinf101Scf00070g14022, Peinf101Scf00071g23009, Peinf101Scf00076g02017, Peinf101Scf00077g05011, Peinf101Scf00082g09006, Peinf101Scf00082g15021, Peinf101Scf00082g23020, Peinf101Scf00085g24009, Peinf101Scf00090g01012, Peinf101Scf00097g00002, Peinf101Scf00107g00019, Peinf101Scf00113g03009, Peinf101Scf00116g07014, Peinf101Scf00120g12006, Peinf101Scf00120g15007, Peinf101Scf00125g02016, Peinf101Scf00125g03007, Peinf101Scf00132g14012, Peinf101Scf00133g05008, Peinf101Scf00133g06011, Peinf101Scf00139g02028, Peinf101Scf00140g07006, Peinf101Scf00146g00015, Peinf101Scf00146g18033,
Peinf101Scf00151g10019, Peinf101Scf00159g02008, Peinf101Scf00163g02001, Peinf101Scf00168g24023, Peinf101Scf00170g01010, Peinf101Scf00176g06007, Peinf101Scf00177g04014, Peinf101Scf00184g01020, Peinf101Scf00184g02022, Peinf101Scf00190g00017, Peinf101Scf00191g31018, Peinf101Scf00191g33010, Peinf101Scf00193g16012, Peinf101Scf00204g13004, Peinf101Scf00205g08014, Peinf101Scf00206g01010, Peinf101Scf00211g05030, Peinf101Scf00214g10015, Peinf101Scf00217g04016, Peinf101Scf00218g02003, Peinf101Scf00221g15005, Peinf101Scf00223g02010, Peinf101Scf00227g05007, Peinf101Scf00230t02001, Peinf101Scf00232g09033,
Peinf101Scf00232g10045, Peinf101Scf00232t10001, Peinf101Scf00235g05013, Peinf101Scf00236g30023, Peinf101Scf00244g17005, Peinf101Scf00248g01033, Peinf101Scf00249g02009, Peinf101Scf00249g12010, Peinf101Scf00255g03031, Peinf101Scf00255g04004, Peinf101Scf00255g04040, Peinf101Scf00256g05002, Peinf101Scf00259g03019, Peinf101Scf00261g13001, Peinf101Scf00262g03006, Peinf101Scf00265g03024, Peinf101Scf00270g04012, Peinf101Scf00276g11014, Peinf101Scf00276g12026, Peinf101Scf00284g02021, Peinf101Scf00295g02013, Peinf101Scf00295g05008, Peinf101Scf00301g01009, Peinf101Scf00310g07013, Peinf101Scf00312g00006,
Peinf101Scf00321g05014, Peinf101Scf00329g01008, Peinf101Scf00339g03028, Peinf101Scf00339g06021, Peinf101Scf00359g05016, Peinf101Scf00363g03001, Peinf101Scf00363g03015, Peinf101Scf00364g01020, Peinf101Scf00373g10013, Peinf101Scf00390g00006, Peinf101Scf00406g02001, Peinf101Scf00409g04017, Peinf101Scf00413g09019, Peinf101Scf00420g00001, Peinf101Scf00428g04013, Peinf101Scf00434g05027, Peinf101Scf00445g07018, Peinf101Scf00445t21001, Peinf101Scf00447g02001, Peinf101Scf00461g03038, Peinf101Scf00463g04023, Peinf101Scf00465g01003, Peinf101Scf00471g02002, Peinf101Scf00471g02017, Peinf101Scf00475g15010,
Peinf101Scf00475t19001, Peinf101Scf00480g11010, Peinf101Scf00487t04001, Peinf101Scf00493t00001, Peinf101Scf00500g02031, Peinf101Scf00500g16006, Peinf101Scf00500g19024, Peinf101Scf00504g14013, Peinf101Scf00514g14011, Peinf101Scf00518g00009, Peinf101Scf00536g04016, Peinf101Scf00537g05004, Peinf101Scf00540g01019, Peinf101Scf00540g08042, Peinf101Scf00540g08047, Peinf101Scf00554g06010, Peinf101Scf00558g01028, Peinf101Scf00558g07015, Peinf101Scf00559g01013, Peinf101Scf00559g11008, Peinf101Scf00565g11015, Peinf101Scf00567g06040, Peinf101Scf00570g03018, Peinf101Scf00571g14003, Peinf101Scf00575g05024,
Peinf101Scf00586g09006, Peinf101Scf00590g32003, Peinf101Scf00594g16016, Peinf101Scf00596g02017, Peinf101Scf00614g10003, Peinf101Scf00620t07001, Peinf101Scf00630g10015, Peinf101Scf00633g00019, Peinf101Scf00635g05007, Peinf101Scf00647g06004, Peinf101Scf00650g14033, Peinf101Scf00650g21018, Peinf101Scf00650g21035, Peinf101Scf00650g21036, Peinf101Scf00650g24036, Peinf101Scf00652g07002, Peinf101Scf00652g11013, Peinf101Scf00665g01002, Peinf101Scf00665t16001, Peinf101Scf00672g13025, Peinf101Scf00675g05010, Peinf101Scf00678g03010, Peinf101Scf00679g12007, Peinf101Scf00689g02032, Peinf101Scf00692g22028,
Peinf101Scf00699g01021, Peinf101Scf00713g13022, Peinf101Scf00713t00001, Peinf101Scf00713t00002, Peinf101Scf00728g02003, Peinf101Scf00728g04013, Peinf101Scf00737g12014, Peinf101Scf00743g08001, Peinf101Scf00750g01016, Peinf101Scf00753g07018, Peinf101Scf00753g19022, Peinf101Scf00758t03001, Peinf101Scf00762g10006, Peinf101Scf00762g12028, Peinf101Scf00763g01004, Peinf101Scf00768g05004, Peinf101Scf00782g01002, Peinf101Scf00782g01036, Peinf101Scf00782g05024, Peinf101Scf00782g14024, Peinf101Scf00789g05003, Peinf101Scf00791g08002, Peinf101Scf00809t00001, Peinf101Scf00823g03001, Peinf101Scf00823g13032,
Peinf101Scf00823g13048, Peinf101Scf00834g01011, Peinf101Scf00857g04021, Peinf101Scf00872g03009, Peinf101Scf00883g16012, Peinf101Scf00883g17012, Peinf101Scf00889g01029, Peinf101Scf00889g12027, Peinf101Scf00889g18030, Peinf101Scf00889t16001, Peinf101Scf00923g00005, Peinf101Scf00925g00005, Peinf101Scf00930g07006, Peinf101Scf00930g17010, Peinf101Scf00932g01006, Peinf101Scf00932g02022, Peinf101Scf00936g05005, Peinf101Scf00947g05005, Peinf101Scf00951g04020, Peinf101Scf00959g06017, Peinf101Scf00959g08015, Peinf101Scf00961g02019, Peinf101Scf00962g07047, Peinf101Scf00962g26072, Peinf101Scf00968g07014,
Peinf101Scf00974g05010, Peinf101Scf00974g19011, Peinf101Scf00989g00006, Peinf101Scf00999t03001, Peinf101Scf01000t00001, Peinf101Scf01005t03001, Peinf101Scf01024g05013, Peinf101Scf01032g02003, Peinf101Scf01032g03002, Peinf101Scf01032g03008, Peinf101Scf01057g03044, Peinf101Scf01057g06017, Peinf101Scf01078g00003, Peinf101Scf01080g00013, Peinf101Scf01099g02020, Peinf101Scf01099g03019, Peinf101Scf01105g00009, Peinf101Scf01106g00015, Peinf101Scf01110t04001, Peinf101Scf01118g01007, Peinf101Scf01123t14001, Peinf101Scf01142g08003, Peinf101Scf01143g00014, Peinf101Scf01145g03011, Peinf101Scf01164g00025,
Peinf101Scf01166g05015, Peinf101Scf01178t02002, Peinf101Scf01184g03016, Peinf101Scf01186g00015, Peinf101Scf01186g03021, Peinf101Scf01186t03001, Peinf101Scf01190g02029, Peinf101Scf01192g02044, Peinf101Scf01208g05010, Peinf101Scf01248g01011, Peinf101Scf01252g01015, Peinf101Scf01262g01025, Peinf101Scf01271g10036, Peinf101Scf01271t04001, Peinf101Scf01272g04032, Peinf101Scf01291g01007, Peinf101Scf01318g00005, Peinf101Scf01318g11005, Peinf101Scf01326g01002, Peinf101Scf01330g00004, Peinf101Scf01344g00014, Peinf101Scf01349g00002, Peinf101Scf01349g03026, Peinf101Scf01375g00002, Peinf101Scf01393g00009,
Peinf101Scf01393g06005, Peinf101Scf01402g01031, Peinf101Scf01418g00004, Peinf101Scf01418g03021, Peinf101Scf01427g01022, Peinf101Scf01444g00016, Peinf101Scf01452g14035, Peinf101Scf01452g18033, Peinf101Scf01452t16001, Peinf101Scf01482g12032, Peinf101Scf01482g12035, Peinf101Scf01482g15030, Peinf101Scf01502g04024, Peinf101Scf01508t01001, Peinf101Scf01509g00007, Peinf101Scf01516g01002, Peinf101Scf01533g03044, Peinf101Scf01565g02010, Peinf101Scf01568g01013, Peinf101Scf01568g04010, Peinf101Scf01568g04011, Peinf101Scf01572g00010, Peinf101Scf01602g03001, Peinf101Scf01620g00021, Peinf101Scf01632g06036,
Peinf101Scf01633g02032, Peinf101Scf01659g02028, Peinf101Scf01666g04013, Peinf101Scf01720g01010, Peinf101Scf01730g00027, Peinf101Scf01733g00013, Peinf101Scf01733g01017, Peinf101Scf01734g03005, Peinf101Scf01734g04041, Peinf101Scf01734g06050, Peinf101Scf01740g04019, Peinf101Scf01749g00004, Peinf101Scf01749g00010, Peinf101Scf01770g01007, Peinf101Scf01794t16001, Peinf101Scf01801g01027, Peinf101Scf01857g01001, Peinf101Scf01858g02031, Peinf101Scf01889g02040, Peinf101Scf01889g16037, Peinf101Scf01933g04011, Peinf101Scf01933t01001, Peinf101Scf01940g00003, Peinf101Scf01941g00014, Peinf101Scf01957g01012,
Peinf101Scf01969g01029, Peinf101Scf02008g02038, Peinf101Scf02016g02015, Peinf101Scf02085g00006, Peinf101Scf02102g00011, Peinf101Scf02138g01007, Peinf101Scf02138g02038, Peinf101Scf02154g01004, Peinf101Scf02168g03013, Peinf101Scf02204g02017, Peinf101Scf02215g00019, Peinf101Scf02217g00004, Peinf101Scf02234g00021, Peinf101Scf02242g02039, Peinf101Scf02263g03015, Peinf101Scf02279t03001, Peinf101Scf02288t04001, Peinf101Scf02318g07037, Peinf101Scf02339g00002, Peinf101Scf02347g00013, Peinf101Scf02382g01022, Peinf101Scf02382g01034, Peinf101Scf02382g06036, Peinf101Scf02571g04007, Peinf101Scf02571t01002,
Peinf101Scf02573g01018, Peinf101Scf02582g00023, Peinf101Scf02587g00003, Peinf101Scf02635g00009, Peinf101Scf02670g00028, Peinf101Scf02701g01017, Peinf101Scf02701g02008, Peinf101Scf02707g01029, Peinf101Scf02707t01002, Peinf101Scf02722g00031, Peinf101Scf02757g01027, Peinf101Scf02876g00051, Peinf101Scf03058g00017, Peinf101Scf03108g00010, Peinf101Scf03137g00051, Peinf101Scf03221g00020, Peinf101Scf03307g00038, Peinf101Scf03409g00016, Peinf101Scf03598g00019, Peinf101Scf03615g00003, Peinf101Scf03679g04041, Peinf101Scf03993g00023, Peinf101Scf03994g03026, Peinf101Scf04355g00013, Peinf101Scf04369g00015,
Peinf101Scf04380g00012, Peinf101Scf04403g00028, Peinf101Scf04425g00011, Peinf101Scf04561t00001, Peinf101Scf04719g00011, Peinf101Scf04994g00001, Peinf101Scf05015g00028, Peinf101Scf05105g00001, Peinf101Scf05168g00068, Peinf101Scf05363g00046, Peinf101Scf05374g00003, Peinf101Scf05424g00018, Peinf101Scf06265g00020, Peinf101Scf06810g00023, Peinf101Scf06916g00034, Peinf101Scf07050g00010, Peinf101Scf07173g00024, Peinf101Scf07239g00023, Peinf101Scf07361g00019, Peinf101Scf09291g00003, Peinf101Scf09438g00019, Peinf101Scf09847g00001, Peinf101Scf12438g00003, Peinf101Scf12467g00003, Peinf101Scf13854g00011,
Peinf101Scf17029g00005, Peinf101Scf19161g00004

Regulon: Peinf101Scf00906g05012 targets
